Organism: Musa acuminata
Source: MapMan bin assignment (PLAZA 5.0)

Factor (1):
Ma05_g16610

MapMan bin: Cellular respiration > oxidative phosphorylation > NADH dehydrogenase complex > assembly
Identifier: 2.4.1.5
Parent bin: Cellular respiration > oxidative phosphorylation > NADH dehydrogenase complex
Child terms with annotated genes: Cellular respiration > oxidative phosphorylation > NADH dehydrogenase complex > assembly > assembly factor (CIAF1) (1)
